A KEGG organism pathway
Organism: Sphaerochaeta pleomorpha (Prokaryotes > Bacteria > Spirochaetota > Sphaerochaeta)
Projected from a reference pathway through KEGG orthologs, so not all of it need apply to this organism.

[Reaction sequence 1]
1) UDP-glucose => UDP-glucuronate. UDP-glucose + H2O + 2 NAD+ <=> UDP-glucuronate + 2 NADH + 2 H+ (R00286, EC 1.1.1.22). Catalysed by UDPglucose 6-dehydrogenase: SpiGrapes_1572.
2) UDP-glucuronate <=> UDP-D-galacturonate (R01385, EC 5.1.3.6). Catalysed by UDP-glucuronate 4-epimerase: SpiGrapes_1571.

[Further reactions]
* D-Glucuronate <=> L-Gulonate. L-Gulonate + NADP+ <=> D-Glucuronate + NADPH + H+ (R01481, EC 1.1.1.2). Catalysed by alcohol dehydrogenase (NADP+): SpiGrapes_2600.
* L-Ribulose 5-phosphate <=> D-Xylulose 5-phosphate (R05850, EC 5.1.3.4). Catalysed by L-ribulose-5-phosphate 4-epimerase: SpiGrapes_0620.
* D-Glucuronolactone <=> D-Glucarate. D-Glucuronolactone + NAD+ + 2 H2O <=> D-Glucarate + NADH + H+ (R02957, EC 1.2.1.3). Catalysed by aldehyde dehydrogenase (NAD+): SpiGrapes_0617.
* D-Glucarate <=> 5-Dehydro-4-deoxy-D-glucarate. D-Glucarate <=> 5-Dehydro-4-deoxy-D-glucarate + H2O (R02752, EC 4.2.1.40). Catalysed by glucarate dehydratase: SpiGrapes_1719.
* 2,5-Dioxopentanoate <=> 2-Oxoglutarate. 2,5-Dioxopentanoate + NADP+ + H2O <=> 2-Oxoglutarate + NADPH + H+ (R00264, EC 1.2.1.3). Catalysed by aldehyde dehydrogenase (NAD+): SpiGrapes_0617.
* D-Glucarate <=> 2-Dehydro-3-deoxy-D-glucarate. D-Glucarate <=> 2-Dehydro-3-deoxy-D-glucarate + H2O (R08056, EC 4.2.1.40). Catalysed by glucarate dehydratase: SpiGrapes_1719.
* 3-Dehydro-L-gulonate <=> (4R,5S)-4,5,6-Trihydroxy-2,3-dioxohexanoate. 3-Dehydro-L-gulonate + NAD+ <=> (4R,5S)-4,5,6-Trihydroxy-2,3-dioxohexanoate + NADH + H+ (R02637, EC 1.1.1.130). Catalysed by 3-dehydro-L-gulonate 2-dehydrogenase: SpiGrapes_1800, SpiGrapes_2576.
* 3-Dehydro-L-gulonate <=> (4R,5S)-4,5,6-Trihydroxy-2,3-dioxohexanoate. 3-Dehydro-L-gulonate + NADP+ <=> (4R,5S)-4,5,6-Trihydroxy-2,3-dioxohexanoate + NADPH + H+ (R02639, EC 1.1.1.130). Catalysed by 3-dehydro-L-gulonate 2-dehydrogenase: SpiGrapes_1800, SpiGrapes_2576.
* D-Galactarate <=> 5-Dehydro-4-deoxy-D-glucarate. D-Galactarate <=> 5-Dehydro-4-deoxy-D-glucarate + H2O (R05608, EC 4.2.1.42). Catalysed by galactarate dehydratase: SpiGrapes_0542, SpiGrapes_1714.

[Other genes on the map]
* SpiGrapes_1548: sugar phosphate isomerase/epimerase

This pathway is Ascorbate and aldarate metabolism - Sphaerochaeta pleomorpha.
KEGG pathway sgp00053
Class: Metabolism > Carbohydrate metabolism

[Modules complete in this genome]
* UDP-GlcA/GalA biosynthesis, UDP-Glc => UDP-GlcA => UDP-GalA (M00999)
